Clusters of the STRING functional association network
Organism: Corchorus olitorius

Mixed, incl. 3-ketodihydrosphingosine reductase KDSR-like, and C-palmitoyltransferase activity: COLO4_31872, COLO4_31149, COLO4_27748, COLO4_26632, COLO4_23001, COLO4_20849, COLO4_20855, COLO4_16693, COLO4_14630, COLO4_13342, COLO4_08743, COLO4_05238
C-palmitoyltransferase activity, and 3-ketodihydrosphingosine reductase KDSR-like: COLO4_31149, COLO4_26632, COLO4_20849, COLO4_20855, COLO4_16693, COLO4_13342
Mixed, incl. Alkaline ceramidase, plant, and Sphingolipid metabolism: COLO4_31872, COLO4_23001, COLO4_14630, COLO4_08743, COLO4_05238
Protein neddylation, and Cullin: COLO4_32454, COLO4_31771, COLO4_31122, COLO4_30016, COLO4_27713, COLO4_26667, COLO4_26630, COLO4_22989, COLO4_22138, COLO4_19119, COLO4_17650, COLO4_10705, COLO4_10482, COLO4_08441, COLO4_06732, COLO4_05927, COLO4_05222
Protein neddylation, and Zinc finger, RING-H2-type: COLO4_31771, COLO4_31122, COLO4_22989, COLO4_19119, COLO4_10705, COLO4_05927
Mixed, incl. Amino acid transporter, transmembrane domain, and ABC-transporter N-terminal: COLO4_38450, COLO4_38340, COLO4_36862, COLO4_36433, COLO4_35323, COLO4_34986, COLO4_34962, COLO4_34787, COLO4_34157, COLO4_34149, COLO4_32479, COLO4_31127, COLO4_30502, COLO4_30499, COLO4_30505, COLO4_29791, COLO4_29292, COLO4_29291, COLO4_27856, COLO4_26481, COLO4_25631, COLO4_25451, COLO4_24018, COLO4_23616, COLO4_21607, COLO4_21606, COLO4_21380, COLO4_20149, COLO4_20101, COLO4_20100, COLO4_19951, COLO4_17989, COLO4_17302, COLO4_16831, COLO4_16201, COLO4_14562, COLO4_14117, COLO4_12849, COLO4_12848, COLO4_07773, COLO4_07776, COLO4_06333, COLO4_04144, COLO4_03771, COLO4_03481, COLO4_02852
Mixed, incl. Amino acid transporter, transmembrane domain, and ABC-transporter N-terminal: COLO4_38450, COLO4_38340, COLO4_36862, COLO4_36433, COLO4_34962, COLO4_34787, COLO4_34157, COLO4_34149, COLO4_32479, COLO4_31127, COLO4_30502, COLO4_30499, COLO4_30505, COLO4_29791, COLO4_29292, COLO4_29291, COLO4_27856, COLO4_26481, COLO4_25631, COLO4_25451, COLO4_24018, COLO4_23616, COLO4_21607, COLO4_21380, COLO4_20149, COLO4_20100, COLO4_19951, COLO4_17989, COLO4_17302, COLO4_16831, COLO4_16201, COLO4_14562, COLO4_14117, COLO4_12849, COLO4_07773, COLO4_07776, COLO4_06333, COLO4_03771, COLO4_03481
Amino acid transporter, transmembrane domain, and ABC-transporter N-terminal: COLO4_38450, COLO4_38340, COLO4_36862, COLO4_36433, COLO4_34962, COLO4_34787, COLO4_34157, COLO4_32479, COLO4_30502, COLO4_30499, COLO4_30505, COLO4_29791, COLO4_29292, COLO4_29291, COLO4_26481, COLO4_25631, COLO4_23616, COLO4_21607, COLO4_21380, COLO4_20149, COLO4_20100, COLO4_17989, COLO4_17302, COLO4_16831, COLO4_16201, COLO4_14562, COLO4_14117, COLO4_12849, COLO4_07773, COLO4_07776, COLO4_06333, COLO4_03771, COLO4_03481
Amino acid transporter, transmembrane domain, and ABC-transporter N-terminal: COLO4_38450, COLO4_38340, COLO4_36862, COLO4_34787, COLO4_34157, COLO4_32479, COLO4_30499, COLO4_30505, COLO4_29791, COLO4_29292, COLO4_26481, COLO4_25631, COLO4_23616, COLO4_21607, COLO4_20149, COLO4_20100, COLO4_17989, COLO4_17302, COLO4_16831, COLO4_16201, COLO4_14562, COLO4_14117, COLO4_12849, COLO4_07776, COLO4_03771, COLO4_03481
Amino acid transporter, transmembrane domain, and ABC-transporter N-terminal: COLO4_38450, COLO4_38340, COLO4_34787, COLO4_32479, COLO4_30499, COLO4_29791, COLO4_29292, COLO4_26481, COLO4_25631, COLO4_21607, COLO4_20149, COLO4_20100, COLO4_17989, COLO4_17302, COLO4_16831, COLO4_16201, COLO4_14562, COLO4_14117, COLO4_07776, COLO4_03771, COLO4_03481
Amino acid transporter, transmembrane domain, and Auxin efflux carrier, plant type: COLO4_38340, COLO4_34787, COLO4_30499, COLO4_29791, COLO4_29292, COLO4_25631, COLO4_20149, COLO4_17989, COLO4_17302, COLO4_16831, COLO4_16201, COLO4_14562, COLO4_14117, COLO4_07776, COLO4_03481
ABC-transporter N-terminal, and Sugar transport protein STP/Polyol transporter PLT, plant: COLO4_34787, COLO4_29791, COLO4_17989, COLO4_16201, COLO4_14117
Transmembrane amino acid transporter protein, and Auxin efflux carrier, plant type: COLO4_38340, COLO4_29292, COLO4_25631, COLO4_17302, COLO4_14562, COLO4_03481
Plant PDR ABC transporter associated, and Acidic amino acid transport: COLO4_36862, COLO4_34157, COLO4_30505, COLO4_23616, COLO4_12849
Mixed, incl. Gamma-aminobutyric acid transport, and ABC-transporter N-terminal: COLO4_34149, COLO4_31127, COLO4_27856, COLO4_25451, COLO4_19951
Mixed, incl. Metal-nicotianamine transporter YSL-like, and Ureide permease: COLO4_38423, COLO4_36368, COLO4_35359, COLO4_31279, COLO4_27888, COLO4_27890, COLO4_19280, COLO4_14336, COLO4_13763, COLO4_13684, COLO4_13291, COLO4_12069, COLO4_08719, COLO4_08568
Mixed, incl. Ureide permease, and Metal-nicotianamine transporter YSL-like: COLO4_36368, COLO4_31279, COLO4_27888, COLO4_13763, COLO4_12069, COLO4_08719, COLO4_08568
Mixed, incl. Ureide permease, and Tryptophan transport: COLO4_35359, COLO4_27890, COLO4_19280, COLO4_13684, COLO4_13291
Mixed, incl. Long-chain fatty acid-CoA ligase activity, and Cotyledon development: COLO4_21712, COLO4_21709, COLO4_19152, COLO4_18935, COLO4_05754
Protein neddylation: COLO4_32454, COLO4_27713, COLO4_26630, COLO4_22138, COLO4_06732, COLO4_05222
Mixed, incl. Hydrophobic seed protein domain, and Plant non-specific lipid-transfer protein/Par allergen: COLO4_38362, COLO4_37816, COLO4_37139, COLO4_37058, COLO4_36774, COLO4_35263, COLO4_33437, COLO4_33200, COLO4_32719, COLO4_31082, COLO4_30263, COLO4_25735, COLO4_25648, COLO4_25456, COLO4_24083, COLO4_23693, COLO4_21862, COLO4_21779, COLO4_20188, COLO4_20060, COLO4_19710, COLO4_17390, COLO4_16533, COLO4_16518, COLO4_16372, COLO4_16377, COLO4_16241, COLO4_14145, COLO4_12875, COLO4_12502, COLO4_12501, COLO4_12499, COLO4_12498, COLO4_12438, COLO4_12419, COLO4_12500, COLO4_12050, COLO4_10565, COLO4_10456, COLO4_09851, COLO4_09530, COLO4_09367, COLO4_08791, COLO4_07693, COLO4_06888, COLO4_06680, COLO4_05540, COLO4_04598, COLO4_02942, COLO4_02816, COLO4_00299
Mixed, incl. Hydrophobic seed protein domain, and Plant non-specific lipid-transfer protein/Par allergen: COLO4_38362, COLO4_37816, COLO4_37139, COLO4_37058, COLO4_36774, COLO4_35263, COLO4_33437, COLO4_33200, COLO4_32719, COLO4_31082, COLO4_25735, COLO4_25456, COLO4_24083, COLO4_23693, COLO4_21862, COLO4_21779, COLO4_20188, COLO4_20060, COLO4_19710, COLO4_16533, COLO4_16518, COLO4_16372, COLO4_16241, COLO4_14145, COLO4_12875, COLO4_12502, COLO4_12501, COLO4_12499, COLO4_12498, COLO4_12438, COLO4_12419, COLO4_12500, COLO4_10565, COLO4_10456, COLO4_09851, COLO4_09530, COLO4_09367, COLO4_08791, COLO4_07693, COLO4_06888, COLO4_06680, COLO4_05540, COLO4_04598, COLO4_02942, COLO4_02816, COLO4_00299
Mixed, incl. Hydrophobic seed protein domain, and Plant non-specific lipid-transfer protein/Par allergen: COLO4_38362, COLO4_37139, COLO4_37058, COLO4_35263, COLO4_33437, COLO4_33200, COLO4_32719, COLO4_25456, COLO4_24083, COLO4_23693, COLO4_21779, COLO4_20188, COLO4_16533, COLO4_16518, COLO4_16372, COLO4_16241, COLO4_12875, COLO4_12502, COLO4_12501, COLO4_12438, COLO4_12500, COLO4_10565, COLO4_10456, COLO4_09851, COLO4_09367, COLO4_06680, COLO4_04598, COLO4_02942, COLO4_02816
Mixed, incl. Hydrophobic seed protein domain, and Calcium-transporting P-type ATPase, N-terminal autoinhibitory domain: COLO4_37139, COLO4_33200, COLO4_25456, COLO4_23693, COLO4_20188, COLO4_16518, COLO4_16241, COLO4_12501, COLO4_12500, COLO4_10565, COLO4_10456, COLO4_06680, COLO4_04598, COLO4_02816
Mixed, incl. Calcium-transporting P-type ATPase, N-terminal autoinhibitory domain, and Hydrophobic seed protein domain: COLO4_37139, COLO4_33200, COLO4_16518, COLO4_12500, COLO4_10565, COLO4_10456, COLO4_02816
Mixed, incl. Protein of unknown function, DUF573, and Hydrophobic seed protein domain: COLO4_25456, COLO4_23693, COLO4_20188, COLO4_16241, COLO4_12501
Mostly uncharacterized, incl. Non-specific lipid-transfer protein type 2, and Protein of unknown function (DUF642): COLO4_37058, COLO4_35263, COLO4_32719, COLO4_24083, COLO4_21779, COLO4_16533, COLO4_12875, COLO4_12502, COLO4_12438, COLO4_09851, COLO4_09367, COLO4_02942
Mixed, incl. Protein of unknown function (DUF642), and Phosphatidylinositol phosphate 5-phosphatase activity: COLO4_37058, COLO4_35263, COLO4_24083, COLO4_21779, COLO4_12875, COLO4_12438
Mostly uncharacterized, incl. Transcription factor ILI2-like, and MORF/ORRM1/DAG-like: COLO4_31082, COLO4_25735, COLO4_21862, COLO4_20060, COLO4_19710, COLO4_12498, COLO4_12419, COLO4_09530, COLO4_08791, COLO4_07693, COLO4_06888
Mixed, incl. Transcription factor ILI2-like, and Protein of unknown function (DUF642): COLO4_31082, COLO4_19710, COLO4_12419, COLO4_08791, COLO4_07693
Mixed, incl. Reticulon, and Methyltransferase, alpha-helical capping domain: COLO4_30263, COLO4_25648, COLO4_17390, COLO4_16377, COLO4_12050
Mostly uncharacterized, incl. Protein of unknown function DUF1195, and Disordered region downstream of MFMR: COLO4_38352, COLO4_35602, COLO4_32205, COLO4_30203, COLO4_23985, COLO4_22102, COLO4_17537, COLO4_16375, COLO4_08897, COLO4_08420, COLO4_05357, COLO4_04738
Mixed, incl. Protein of unknown function DUF1195, and Disordered region downstream of MFMR: COLO4_38352, COLO4_32205, COLO4_30203, COLO4_22102, COLO4_17537, COLO4_08420
Mixed, incl. Protein ROH1-like, and Protein of unknown function DUF1195: COLO4_26332, COLO4_25737, COLO4_21352, COLO4_08564, COLO4_07885
Mixed, incl. Heavy metal-associated isoprenylated plant protein 4/7/8/17/18/19, and mTERF: COLO4_37460, COLO4_19952, COLO4_16641, COLO4_15952, COLO4_14312, COLO4_14008, COLO4_08660, COLO4_08327
Mixed, incl. MORF/ORRM1/DAG-like, and Protein of unknown function (DUF642): COLO4_17165, COLO4_17038, COLO4_15933, COLO4_04873, COLO4_04255
Mixed, incl. Transcription factor PRE, and Negative regulation of unidimensional cell growth: COLO4_28249, COLO4_22978, COLO4_20066, COLO4_15105, COLO4_13273
Mixed, incl. C2 domain, and mTERF: COLO4_34625, COLO4_19311, COLO4_13947, COLO4_13653, COLO4_07318
Mixed, incl. Non-specific lipid-transfer protein type 2, and Hydrophobic seed protein domain: COLO4_37197, COLO4_31708, COLO4_31657, COLO4_21658, COLO4_09369, COLO4_08264
Mixed, incl. Protein of unknown function DUF3511, and Plant protein of unknown function: COLO4_34670, COLO4_17151, COLO4_08909, COLO4_05538, COLO4_04371
